Organism: Chryseobacterium antibioticum. Proteins placed by automatic annotation (unreviewed entries).

Sub-pathway: phenylpyruvate from prephenate
Step 1 of 1: prephenate dehydratase (EC 4.2.1.51); chorismate mutase (EC 5.4.99.5). Genes: pheA (HHL23_14140, A0A7Y0APC2)
  prephenate + H(+) = 3-phenylpyruvate + CO2 + H2O [RHEA:21648]
  chorismate = prephenate [RHEA:13897]

Pathway: L-phenylalanine biosynthesis (amino-acid biosynthesis) in Chryseobacterium antibioticum.
